L-methionine biosynthesis via de novo pathway in Paraburkholderia ultramafica

Class: Amino-acid biosynthesis. Proteins placed by automatic annotation (unreviewed entries).

Sub-pathway: L-homoserine from L-aspartate
Step 1 of 3: aspartate kinase (EC 2.7.2.4). Genes: lysC (LMG28614_05749, A0A6S7BKM5)
  L-aspartate + ATP = 4-phospho-L-aspartate + ADP [RHEA:23776]
Step 2 of 3: aspartate-semialdehyde dehydrogenase (EC 1.2.1.11). Genes: asd (LMG28614_05436, A0A6S7C537)
  L-aspartate 4-semialdehyde + phosphate + NADP(+) = 4-phospho-L-aspartate + NADPH + H(+) [RHEA:24284]

Sub-pathway: O-succinyl-L-homoserine from L-homoserine
Step 1 of 1: homoserine O-succinyltransferase (EC 2.3.1.46). Genes: metXS (LMG28614_02160, A0A6S7BDG5)
  L-homoserine + succinyl-CoA = O-succinyl-L-homoserine + CoA [RHEA:22008]

Sub-pathway: L-homocysteine from O-succinyl-L-homoserine
Step 1 of 1. Genes: metZ (LMG28614_05448, A0A6S7DCJ6)
  O-succinyl-L-homoserine + hydrogen sulfide = L-homocysteine + succinate [RHEA:27826]

Sub-pathway: L-methionine from L-homocysteine (MetH route)
Step 1 of 1: methionine synthase (EC 2.1.1.13). Genes: metH_2 (LMG28614_04415, A0A6S7CSG0)
  (6S)-5-methyl-5,6,7,8-tetrahydrofolate + L-homocysteine = (6S)-5,6,7,8-tetrahydrofolate + L-methionine [RHEA:11172]

Not placed at a step:
Other members. Genes: hom (LMG28614_01526, A0A6S7B8E1)
